A KEGG organism pathway
Organism: Kluyveromyces lactis (Eukaryotes > Fungi > Ascomycetes > Saccharomycetes)
The steps and any description are KEGG's general ones. This genome's genes are matched to them by orthology.

## Reaction sequence 1
1. Acetyl-CoA + Oxaloacetate <=> Citrate. Citrate + CoA <=> Acetyl-CoA + H2O + Oxaloacetate (R00351, EC 2.3.3.1). Catalysed by citrate synthase: KLLA0_E14235g, KLLA0_F12760g.
2. Citrate <=> Isocitrate. Citrate <=> cis-Aconitate + H2O (R01325, EC 4.2.1.3). Catalysed by aconitate hydratase: KLLA0_C17314g. Then: Isocitrate <=> cis-Aconitate + H2O (R01900, EC 4.2.1.3). Catalysed by aconitate hydratase: KLLA0_C17314g. Alternatively: Citrate <=> Isocitrate (R01324, EC 4.2.1.3). Catalysed by aconitate hydratase: KLLA0_C17314g.
3. Isocitrate => 2-Oxoglutarate. Isocitrate + NADP+ <=> Oxalosuccinate + NADPH + H+ (R01899, EC 1.1.1.42). Catalysed by isocitrate dehydrogenase: KLLA0_F12342g, KLLA0_B03355g. Then: Oxalosuccinate <=> 2-Oxoglutarate + CO2 (R00268, EC 1.1.1.42). Catalysed by isocitrate dehydrogenase: KLLA0_F12342g, KLLA0_B03355g. Alternatively: Isocitrate + NADP+ <=> 2-Oxoglutarate + CO2 + NADPH + H+ (R00267, EC 1.1.1.42). Catalysed by isocitrate dehydrogenase: KLLA0_F12342g, KLLA0_B03355g. Alternatively: Isocitrate + NAD+ <=> 2-Oxoglutarate + CO2 + NADH + H+ (R00709, EC 1.1.1.41). Catalysed by isocitrate dehydrogenase (NAD+): KLLA0_F04103g, KLLA0_E03125g.
4. 2-Oxoglutarate + Enzyme N6-(lipoyl)lysine => [Dihydrolipoyllysine-residue succinyltransferase] S-succinyldihydrolipoyllysine. 2-Oxoglutarate + Thiamin diphosphate <=> 3-Carboxy-1-hydroxypropyl-ThPP + CO2 (R00621, EC 1.2.4.2). Catalysed by 2-oxoglutarate dehydrogenase E1 component: KLLA0_F04477g. Then: 3-Carboxy-1-hydroxypropyl-ThPP + Enzyme N6-(lipoyl)lysine <=> [Dihydrolipoyllysine-residue succinyltransferase] S-succinyldihydrolipoyllysine + Thiamin diphosphate (R03316, EC 1.2.4.2). Catalysed by 2-oxoglutarate dehydrogenase E1 component: KLLA0_F04477g. Alternatively: 2-Oxoglutarate + Enzyme N6-(lipoyl)lysine <=> [Dihydrolipoyllysine-residue succinyltransferase] S-succinyldihydrolipoyllysine + CO2 (R01700, EC 1.2.4.2). Catalysed by 2-oxoglutarate dehydrogenase E1 component: KLLA0_F04477g.
5. [Dihydrolipoyllysine-residue succinyltransferase] S-succinyldihydrolipoyllysine <=> Succinyl-CoA + Enzyme N6-(dihydrolipoyl)lysine. Succinyl-CoA + Enzyme N6-(dihydrolipoyl)lysine <=> CoA + [Dihydrolipoyllysine-residue succinyltransferase] S-succinyldihydrolipoyllysine (R02570, EC 2.3.1.61). Catalysed by 2-oxoglutarate dehydrogenase E2 component (dihydrolipoamide succinyltransferase): KLLA0_D16522g.
6. Enzyme N6-(dihydrolipoyl)lysine <=> Enzyme N6-(lipoyl)lysine. Enzyme N6-(dihydrolipoyl)lysine + NAD+ <=> Enzyme N6-(lipoyl)lysine + NADH + H+ (R07618, EC 1.8.1.4). Catalysed by dihydrolipoyl dehydrogenase: KLLA0_D11154g.
7. Succinyl-CoA <=> Succinate. GTP + Succinate + CoA <=> GDP + Orthophosphate + Succinyl-CoA (R00432, EC 6.2.1.4). Catalysed by succinyl-CoA synthetase alpha subunit: KLLA0_E03235g; succinyl-CoA synthetase beta subunit: KLLA0_A05478g. Alternatively: ITP + Succinate + CoA <=> IDP + Orthophosphate + Succinyl-CoA (R00727, EC 6.2.1.4). Catalysed by succinyl-CoA synthetase alpha subunit: KLLA0_E03235g; succinyl-CoA synthetase beta subunit: KLLA0_A05478g.
8. Succinate <=> Fumarate. Quinone + Succinate <=> Hydroquinone + Fumarate (R02164, EC 1.3.5.1). Catalysed by succinate dehydrogenase (ubiquinone) flavoprotein subunit: KLLA0_D04444g; succinate dehydrogenase (ubiquinone) iron-sulfur subunit: KLLA0_E00683g; succinate dehydrogenase (ubiquinone) cytochrome b560 subunit: KLLA0_E12123g; succinate dehydrogenase (ubiquinone) membrane anchor subunit: KLLA0_D18117g.
9. Fumarate <=> (S)-Malate. (S)-Malate <=> Fumarate + H2O (R01082, EC 4.2.1.2). Catalysed by fumarate hydratase, class II: KLLA0_D00902g.
10. (S)-Malate <=> Oxaloacetate. (S)-Malate + NAD+ <=> Oxaloacetate + NADH + H+ (R00342, EC 1.1.1.37). Catalysed by malate dehydrogenase: KLLA0_F25960g, KLLA0_E07525g, KLLA0_F17050g.

## Reaction sequence 2
1. Pyruvate + Thiamin diphosphate => 2-(alpha-Hydroxyethyl)thiamine diphosphate. Pyruvate + Thiamin diphosphate <=> 2-(alpha-Hydroxyethyl)thiamine diphosphate + CO2 (R00014, EC 1.2.4.1). Catalysed by pyruvate dehydrogenase E1 component subunit alpha: KLLA0_F12001g; pyruvate dehydrogenase E1 component subunit beta: KLLA0_F09603g.
2. 2-(alpha-Hydroxyethyl)thiamine diphosphate + Enzyme N6-(lipoyl)lysine <=> [Dihydrolipoyllysine-residue acetyltransferase] S-acetyldihydrolipoyllysine + Thiamin diphosphate (R03270, EC 1.2.4.1). Catalysed by pyruvate dehydrogenase E1 component subunit alpha: KLLA0_F12001g; pyruvate dehydrogenase E1 component subunit beta: KLLA0_F09603g.
3. [Dihydrolipoyllysine-residue acetyltransferase] S-acetyldihydrolipoyllysine <=> Acetyl-CoA + Enzyme N6-(dihydrolipoyl)lysine. Acetyl-CoA + Enzyme N6-(dihydrolipoyl)lysine <=> CoA + [Dihydrolipoyllysine-residue acetyltransferase] S-acetyldihydrolipoyllysine (R02569, EC 2.3.1.12). Catalysed by pyruvate dehydrogenase E2 component (dihydrolipoyllysine-residue acetyltransferase): KLLA0_F04741g.
Alternative to steps 1-3: Pyruvate => Acetyl-CoA. Pyruvate + CoA + NAD+ <=> Acetyl-CoA + CO2 + NADH + H+ (R00209, EC 1.2.1.104). Catalysed by pyruvate dehydrogenase E1 component subunit alpha: KLLA0_F12001g; pyruvate dehydrogenase E1 component subunit beta: KLLA0_F09603g; dihydrolipoyl dehydrogenase: KLLA0_D11154g; pyruvate dehydrogenase E2 component (dihydrolipoyllysine-residue acetyltransferase): KLLA0_F04741g.
4. Enzyme N6-(dihydrolipoyl)lysine <=> Enzyme N6-(lipoyl)lysine. Reaction R07618 (KLLA0_D11154g), as in step 6 of reaction sequence 1.

## Further reactions
Oxaloacetate => Phosphoenolpyruvate. ATP + Oxaloacetate <=> ADP + Phosphoenolpyruvate + CO2 (R00341, EC 4.1.1.49). Catalysed by phosphoenolpyruvate carboxykinase (ATP): KLLA0_A00484g.
Pyruvate => Oxaloacetate. ATP + Pyruvate + HCO3- <=> ADP + Orthophosphate + Oxaloacetate (R00344, EC 6.4.1.1). Catalysed by pyruvate carboxylase: KLLA0_C05764g.

The pathway described above: Citrate cycle (TCA cycle) - Kluyveromyces lactis
KEGG pathway kla00020
Class: Metabolism > Carbohydrate metabolism

The citrate cycle (TCA cycle, Krebs cycle) is an important aerobic pathway for the final steps of the oxidation of carbohydrates and fatty acids. The cycle starts with acetyl-CoA, the activated form of acetate, derived from glycolysis and pyruvate oxidation for carbohydrates and from beta oxidation of fatty acids. The two-carbon acetyl group in acetyl-CoA is transferred to the four-carbon compound of oxaloacetate to form the six-carbon compound of citrate. In a series of reactions two carbons in citrate are oxidized to CO2 and the reaction pathway supplies NADH for use in the oxidative phosphorylation and other metabolic processes. The pathway also supplies important precursor metabolites including 2-oxoglutarate. At the end of the cycle the remaining four-carbon part is transformed back to oxaloacetate. According to the genome sequence data, many organisms seem to lack genes for the full cycle, but contain genes for specific segments.

## Modules complete in this genome
Citrate cycle, first carbon oxidation, oxaloacetate => 2-oxoglutarate (M00010)
Citrate cycle, second carbon oxidation, 2-oxoglutarate => oxaloacetate (M00011)
Gluconeogenesis, oxaloacetate => fructose-6P (M00003)
Citrate cycle (TCA cycle, Krebs cycle) (M00009)
Pyruvate oxidation, pyruvate => acetyl-CoA (M00307)
